Glyoxylate cycle in Planotetraspora silvatica

Class: Carbohydrate metabolism. Proteins placed by automatic annotation (unreviewed entries).

Sub-pathway: (S)-malate from isocitrate
Step 2 of 2: malate synthase (EC 2.3.3.9). Genes: aceB (Psi02_06040, A0A8J3XKF2)
  glyoxylate + acetyl-CoA + H2O = (S)-malate + CoA + H(+) [RHEA:18181]
